Organism: Acidihalobacter ferrooxydans. Proteins placed by automatic annotation (unreviewed entries).

Member: glycerol-3-phosphate dehydrogenase [NAD(P)(+)] (EC 1.1.1.94); glycerol-3-phosphate dehydrogenase (NAD(+)) (EC 1.1.1.8). Genes: gpsA (BW247_00400, A0A1P8UKR6)
  sn-glycerol 3-phosphate + NAD(+) = dihydroxyacetone phosphate + NADH + H(+) [RHEA:11092]
  sn-glycerol 3-phosphate + NADP(+) = dihydroxyacetone phosphate + NADPH + H(+) [RHEA:11096]

Pathway: glycerophospholipid metabolism (membrane lipid metabolism) in Acidihalobacter ferrooxydans.
